Organism: Legionella israelensis. Proteins placed by automatic annotation (unreviewed entries).

Sub-pathway: phosphatidylethanolamine from CDP-diacylglycerol
Step 2 of 2: phosphatidylserine decarboxylase (EC 4.1.1.65). Genes: psd (Lisr_2791, A0A0W0V1N8)
  a 1,2-diacyl-sn-glycero-3-phospho-L-serine + H(+) = a 1,2-diacyl-sn-glycero-3-phosphoethanolamine + CO2 [RHEA:20828]

Pathway: phosphatidylethanolamine biosynthesis (phospholipid metabolism) in Legionella israelensis.
